Aromatic Compounds Degradation, B Ketoadipate pathway in Actibacterium mucosum KCTC 23349
Subsystem of EMBL GEMs Actibacterium mucosum KCTC 23349, a genome-scale metabolic model of Actibacterium mucosum KCTC 23349. It holds 7 reactions and 5 genes.
The model file names no subsystems; reactions are grouped by the subsystem or pathway that their identifiers have in BiGG, VMH, KEGG or MetaCyc, so a group may be only a fragment of its pathway.

1. Benzoate 1,2-dioxygenase, EC 1.14.12.10
   H+ + Nicotinamide adenine dinucleotide - reduced + O2 + Benzoate -> Nicotinamide adenine dinucleotide + Cis-1,2-Dihydroxycyclohexa-3,5-diene-1-carboxylate  (cytosol)

2. 1,2-dihydrodihydroxybenzoate dehydrogenase, EC 1.3.1.25
   Nicotinamide adenine dinucleotide + Cis-1,2-Dihydroxycyclohexa-3,5-diene-1-carboxylate -> CO2 + Nicotinamide adenine dinucleotide - reduced + Catechol  (cytosol)
   Genes: WP_035255202.1

3. Catechol 1,2-dioxygenase;, EC 1.13.11.1
   O2 + Catechol -> 2 H+ + Cis,cis-Muconate  (cytosol)
   Genes: WP_035260979.1

4. Muconate cycloisomerase, EC 5.5.1.1
   H+ + Cis,cis-Muconate <-> Mucolactone  (cytosol)
   Genes: WP_035260977.1

5. Mucolactone isomerase, EC 5.3.3.4
   Mucolactone <-> 5-Oxo-4,5-dihydrofuran-2-acetate  (cytosol)

6. 3-oxoadipate enol-lactone hydrolase, EC 3.1.1.24
   H2O + 5-Oxo-4,5-dihydrofuran-2-acetate -> H+ + 3-Oxoadipate  (cytosol)
   Genes: WP_035258061.1 or WP_035260983.1

7. 3-oxoadipate CoA-transferase, EC 2.8.3.6
   Succinyl-CoA + 3-Oxoadipate -> 3-Oxoadipyl-CoA + Succinate  (cytosol)